Drug metabolism - cytochrome P450 in Franconibacter helveticus
Subsystem of 357240.5 (emmamglass/ProbioticsAndWomensHealth), a genome-scale metabolic model of Franconibacter helveticus. It holds 4 reactions and 23 genes.
The model file names no subsystems; reactions are grouped by the subsystem or pathway that their identifiers have in BiGG, VMH, KEGG or MetaCyc, so a group may be only a fragment of its pathway.
Gene identifiers with a prefix, such as sjp:SJA_C1, appear to be sequence matches in KEGG and can belong to other species.

reaction | equation | compartment | EC | gene rule | PMID
rxn11808_c: 4-Glutathionyl Cyclophosphamide Hydrolase | Aldophosphamide + GSH <-> 4-Glutathionyl cyclophosphamide + H2O | cytosol | 2.5.1.18 | sjp:SJA_C1-19860 or cama:F384_12310 or mme:Marme_2978 or paca:ID47_04200 or cmw:AFK63_00905 or thk:CCZ27_17720 or noh:G5V57_32405 or cui:AFK65_06620 or palh:B1H58_06770 or non:NOS3756_01140 or buf:D8682_03960 | -
rxn11834_c: 2-phenyl-1,3-propanediol monocarbamate:NAD+ oxidoreductase | 2-Phenyl-1,3-propanediol monocarbamate + NAD <-> 3-Carbamoyl-2-phenylpropionaldehyde + NADH + H+ | cytosol | 1.1.1.1 | ahn:NCTC12129_02760 or ngl:RG1141_CH03510 or hya:HY04AAS1_1631 or nco:AAW31_04245 or cnt:JT31_16575 or dsy:DSY3044 or tmo:TMO_b0416 or eclx:LI66_22400 or spav:Spa2297_33335 or reh:H16_B1699 or trb:HB776_05105 or carg:RSJ17_17045 | -
rxn11838_c: 4-hydroxy-5-phenyltetrahydro-1,3-oxazin-2-one:NAD+ oxidoreductase | 4-Hydroxy-5-phenyltetrahydro-1,3-oxazin-2-one + NAD -> 5-Phenyl-1,3-oxazinane-2,4-dione + NADH + H+ | cytosol | 1.1.1.1 | ahn:NCTC12129_02760 or ngl:RG1141_CH03510 or hya:HY04AAS1_1631 or nco:AAW31_04245 or cnt:JT31_16575 or dsy:DSY3044 or tmo:TMO_b0416 or eclx:LI66_22400 or spav:Spa2297_33335 or reh:H16_B1699 or trb:HB776_05105 or carg:RSJ17_17045 | -
rxn11809_c: alcophosphamide:NAD+ oxidoreductase | NADH + H+ + Aldophosphamide <-> Alcophosphamide + NAD | cytosol | 1.1.1.1 | ahn:NCTC12129_02760 or ngl:RG1141_CH03510 or hya:HY04AAS1_1631 or nco:AAW31_04245 or cnt:JT31_16575 or dsy:DSY3044 or tmo:TMO_b0416 or eclx:LI66_22400 or spav:Spa2297_33335 or reh:H16_B1699 or trb:HB776_05105 or carg:RSJ17_17045 | -

Genes: sjp:SJA_C1-19860, cama:F384_12310, mme:Marme_2978, paca:ID47_04200, cmw:AFK63_00905, thk:CCZ27_17720, noh:G5V57_32405, cui:AFK65_06620, palh:B1H58_06770, non:NOS3756_01140, buf:D8682_03960, ahn:NCTC12129_02760, ngl:RG1141_CH03510, hya:HY04AAS1_1631, nco:AAW31_04245, cnt:JT31_16575, dsy:DSY3044, tmo:TMO_b0416, eclx:LI66_22400, spav:Spa2297_33335, reh:H16_B1699, trb:HB776_05105, carg:RSJ17_17045